Phenylpropanoid biosynthesis, initial reactions

Organism: Coffea canephora
Source: Plant Reactome R-CCN-1119582; GO: coumarin biosynthetic process (GO:0009805)

Inferred computationally, by protein orthology, from the curated rice pathway; names of forms and residue numbers follow that pathway's proteins.

Part of: Secondary metabolism

Steps in order:

Reaction 1: Phenylalanine ammonia-lyase
Reaction: L-Phe -> NH3 + trans-cinnamate
Compartment: cytosol
Catalysed by: Homologues of phenylalanine ammonia-lyase (LOC_OS04G43760.1), phenylalanine ammonia-lyase activity (EC 4.3.1.24)
Where:
  L-Phe = L-phenylalanine zwitterion
  trans-cinnamate = trans-cinnamic acid
  Homologues of phenylalanine ammonia-lyase (LOC_OS04G43760.1) = any of GSCOC_T00024202001, GSCOC_T00029438001, GSCOC_T00001383001, GSCOC_T00023699001
Follows, from another pathway: aromatic amino acid transferase (in Phenylalanine biosynthesis I)
Followed by: step 2

Reaction 2: Trans-cinnamate 4-monooxygenase
Reaction: trans-cinnamate + O2 + NADPH + H+ -> H2O + NADP+ + 4-coumarate
Compartment: cytosol
Catalysed by: Homologues of cytochrome P450 (LOC_OS05G25640.1), trans-cinnamate 4-monooxygenase activity (EC 1.14.14.91)
Where:
  4-coumarate = trans-4-coumaric acid
  Homologues of cytochrome P450 (LOC_OS05G25640.1) = any of GSCOC_T00016571001, GSCOC_T00003814001

Participating genes (6): GSCOC_T00001383001, GSCOC_T00003814001, GSCOC_T00016571001, GSCOC_T00023699001, GSCOC_T00024202001, GSCOC_T00029438001